Vesicle trafficking > multi-pathway trafficking regulation > vesicle tethering > RAB-GTPase membrane association > RAB-GTPase geranylgeranyltransferase (RGT) complex > subunit alpha
Spirodela polyrhiza, MapMan bin assignment (MapMan store resource 545)

Identifier: 22.5.2.4.1.1
Parent bin: Vesicle trafficking > multi-pathway trafficking regulation > vesicle tethering > RAB-GTPase membrane association > RAB-GTPase geranylgeranyltransferase (RGT) complex

Genes assigned to this bin (1):
- spipo17g0004700
